Purine nucleoside salvage in Oryzihumus leptocrescens

Class: Purine metabolism. Proteins placed by automatic annotation (unreviewed entries).

Member: purine-nucleoside phosphorylase (EC 2.4.2.1). Genes: FB474_0330 (A0A542ZF92)
  a purine D-ribonucleoside + phosphate = a purine nucleobase + alpha-D-ribose 1-phosphate [RHEA:19805]
Member: purine-nucleoside phosphorylase (EC 2.4.2.1). Genes: FB474_0632 (A0A542ZG27)
  a purine 2'-deoxy-D-ribonucleoside + phosphate = a purine nucleobase + 2-deoxy-alpha-D-ribose 1-phosphate [RHEA:36431]
